MapMan bin: Amino acid metabolism > biosynthesis > aspartate family > asparagine > glutamine-dependent asparagine synthetase
Species: Oropetium thomaeum
Database: MapMan bin assignment (PLAZA 5.0)
Identifier: 4.1.2.1.1
Parent bin: Amino acid metabolism > biosynthesis > aspartate family > asparagine

Genes assigned to this bin (3):
- Ot_Chr2_g22207
- Ot_Chr4_g01001
- Ot_Chr2_gn32449
